Upstream protein: DUSP10
Organism: Homo sapiens
Modification: phosphorylation
Evidence: text mining, prediction, high-throughput screens or automatic expansion of pathway diagrams; not curated as such by hand; the effect may be indirect
Protein name: Dual specificity protein phosphatase 10

Proteins and sites reported downstream:
1. MAPK1: Thr185 [Reactome]; Tyr187 [Reactome]
2. MAPK3: Thr202 [Reactome]; Tyr204 [Reactome]
3. STAT3: Tyr705 [REACH; PMID 29047406]